Organism: Deinococcus soli (ex Cha et al. 2016). Proteins placed by automatic annotation (unreviewed entries).

Sub-pathway: acetyl-CoA from acetate
Step 1 of 2: acetate kinase (EC 2.7.2.1). Genes: ackA (SY84_08210, A0A0F7JQI0)
  acetate + ATP = acetyl phosphate + ADP [RHEA:11352]
Step 2 of 2: phosphate acetyltransferase (EC 2.3.1.8). Genes: SY84_08215 (A0A0F7JP56)
  acetyl-CoA + phosphate = acetyl phosphate + CoA [RHEA:19521]

Pathway: acetyl-CoA biosynthesis (metabolic intermediate biosynthesis) in Deinococcus soli (ex Cha et al. 2016).
